A KEGG organism pathway
Organism: Rhodospirillum centenum (Prokaryotes > Bacteria > Alphaproteobacteria > Rhodospirillum)
The steps and any description are KEGG's general ones. This genome's genes are matched to them by orthology.

Interactions and regulation (reference wiring, genes placed by orthology)
- Orthophosphate is linked to phoR (relation type not given).
- phoR activates phoB by phosphorylation.
- Potassium cation is linked to RC1_1894 [envZ] (relation type not given).
- RC1_1894 [envZ] activates ompR/RC1_2146 [ompR] by phosphorylation.
- Potassium cation activates kdpD.
- kdpD activates kdpE by phosphorylation.
- kdpE induces expression of kdpA, kdpB and kdpC.
- glnD activates glnB.
- glnB activates ntrB.
- ntrB activates ntrC by phosphorylation.
- ntrC induces expression of glnA/puuA/RC1_1465 [glnA].
- Nitrogen is linked to ntrB and ntrY (relation type not given).
- ntrY activates ntrX by phosphorylation.
- ntrX induces expression of nifA.
- chvG/RC1_0501 [chvG] activates chvI/chvl by phosphorylation.
- The complex of cheAY/cheA2/cheA3 + aer group (aer, mcp2, RC1_0872 [mcp], RC1_1179 [mcp], RC1_0383 [mcp], RC1_0477 [mcp], RC1_0540 [mcp], RC1_0295 [mcp], RC1_0327 [mcp], RC1_0897 [mcp], RC1_0898 [mcp], RC1_1836 [mcp], RC1_2174 [mcp], RC1_2261 [mcp], RC1_4059 [mcp], RC1_4093 [mcp], RC1_3067 [mcp], RC1_3024 [mcp]) + cheW2 group (cheW2, cheW, cheW3a, cheW3b) activates cheY group (cheY, cheY2, cheYIII, RC1_0350 [cheY]) and cheB group (cheB, cheB2, cheB3, RC1_3878 [cheBR]) by phosphorylation.
- cheB group inhibits aer group by demethylation.
- cheR2 group (cheR2, cheR, cheR3, RC1_3878 [cheBR]) activates aer group by methylation.
- RC1_3349 [divJ] activates RC1_1532 [pleD] and divK by phosphorylation.
- divK indirectly inhibits cckA.
- cckA activates RC1_1759 [chpT] by phosphorylation.
- RC1_1759 [chpT] activates ctrA by phosphorylation.
- RC1_1532 [pleD] is linked to 3',5'-Cyclic diGMP (relation type not given).
- fixJ induces expression of nifA.
- regB activates regA by phosphorylation.
- regA induces expression of pufM group (pufM, pufL, pufA, pufB), puhA, c552/cycM/RC1_3981 [CYC], nifA, petA/RC1_2445 [UQCRFS1], petB, petC/petB, ccoN, ccoO, ccoQ, ccoP, cioA/RC1_4036 [cydA]/RC1_0287 [cydA], cydB/cioB/RC1_0285 [cydB] and ybgT.
- RC1_3342 [two-component system, sensor histidine kinase]/RC1_1172 [two-component system, sensor histidine kinase] activates RC1_3033 [hptB]/RC1_2159 [hptB] by phosphorylation.

Genes
- phoR (RC1_3261): alkaline phosphatase synthesis sensor protein PhoR [K07636; EC 2.7.13.3]
- phoB (RC1_3267): phosphate regulon transcriptional regulatory protein PhoB [K07657]
- phoD (RC1_2391): alkaline phosphatase D [K01113; EC 3.1.3.1]
- phoD (RC1_0246): alkaline phosphatase D [K01113; EC 3.1.3.1]
- RC1_0290: phosphodiesterase [K01113; EC 3.1.3.1]
- RC1_0026: phosphodiesterase [K01113; EC 3.1.3.1]
- phoD (RC1_4042): alkaline phosphatase D [K01113; EC 3.1.3.1]
- pstS (RC1_3262): phosphate ABC transporter, periplasmic phosphate-binding protein PstS, putative [K02040]
- RC1_1894: sensor histidine kinase, putative [K07638; EC 2.7.13.3]
- ompR (RC1_1893): transcriptional regulatory protein OmpR [K07659]
- RC1_2146: response regulator receiver domain protein [K07659]
- degP (RC1_1980): periplasmic serine protease, Do [K04771; EC 3.4.21.107]
- degP (RC1_2156): periplasmic serine protease, Do [K04771; EC 3.4.21.107]
- flaB (RC1_0205): flagellin protein FlaB (LafA), putative [K02406]
- lafA (RC1_3763): flagellar protein Laf1 (LafA or FlaB) [K02406]
- motA (RC1_0214): chemotaxis MotA protein [K02556]
- RC1_1009: MotA [K02556]
- motA (RC1_0792): chemotaxis MotA protein [K02556]
- motA (RC1_2695): chemotaxis MotA protein [K02556]
- kdpD (RC1_0433): sensor protein KdpD [K07646; EC 2.7.13.3]
- kdpE (RC1_0432): KDP operon transcriptional regulatory protein KdpE [K07667]
- kdpA (RC1_0436): potassium-transporting ATPase A chain [K01546]
- kdpB (RC1_0435): potassium-transporting ATPase B chain [K01547; EC 7.2.2.6]
- kdpC (RC1_0434): potassium-transporting ATPase C chain [K01548]
- torR (RC1_1780): TorCAD operon transcriptional regulatory protein TorR [K07772]
- RC1_3958: integral membrane protein, putative [K07793]
- RC1_3959: conserved hypothetical protein [K07794]
- RC1_3957: exported protein, putative [K07795]
- RC1_2704: cytochrome oxidase assembly protein [K02259; EC 1.17.99.9]
- yycF (RC1_0993): transcriptional regulatory protein YycF [K07668]
- dnaA (RC1_3057): chromosomal replication initiator protein DnaA [K02313]
- RC1_0298: conserved hypothetical membrane protein [K14205; EC 2.3.2.3]
- chvG (RC1_2826): sensor protein ChvG [K14980; EC 2.7.13.3]
- RC1_0501: sensor histidine kinase, putative [K14980; EC 2.7.13.3]
- chvI (RC1_2825): transcriptional regulatory protein ChvI [K14981]
- chvl (RC1_0500): transcriptional regulatory protein ChvI [K14981]
- vanX (RC1_2612): D-alanyl-D-alanine dipeptidase VanX [K08641; EC 3.4.13.22]
- fepA (RC1_0333): ferric enterobactin receptor, putative [K19611]
- citE (RC1_3930): citrate lyase beta chain [K01644; EC 4.1.3.34]
- narL (RC1_1407): nitrate/nitrite response regulator protein NarL [K07684]
- RC1_0848: transcriptional regulator, LuxR family protein [K07684]
- narP (RC1_1406): nitrate/nitrite response regulator protein narP,putative [K07684]
- RC1_0157: conserved hypothetical protein [K07346]
- RC1_0158: fimbrial usher protein, putative [K07347]
- glnD (RC1_2592): protein-P-II uridylyltransferase [K00990; EC 2.7.7.59]
- glnB (RC1_1257): nitrogen regulatory protein P-II [K04751]
- ntrB (RC1_0128): Nitrogen regulation protein NtrB [K07708; EC 2.7.13.3]
- ntrC (RC1_0129): Nitrogen assimilation regulatory protein NtrC [K07712]
- glnA (RC1_1258): glutamine synthetase, type I [K01915; EC 6.3.1.2]
- RC1_1465: glutamine synthetase, putative [K01915; EC 6.3.1.2]
- puuA (RC1_1466): gamma-glutamylputrescine synthetase [K01915; EC 6.3.1.2]
- ntrY (RC1_0130): Nitrogen regulation protein NtrY [K13598; EC 2.7.13.3]
- ntrX (RC1_0131): Nitrogen assimilation regulatory protein NtrX [K13599]
- nifA (RC1_3691): Mo/Fe nitrogenase specific transcriptional regulator (Fis family) [K02584]
- atoE (RC1_3720): short chain fatty acid transporter, putative [K02106]
- fadA (RC1_1744): 3-ketoacyl-CoA thiolase [K00626; EC 2.3.1.9]
- RC1_3948: acetyl-CoA acetyltransferase [K00626; EC 2.3.1.9]
- RC1_0397: acetyl-CoA acetyltransferase [K00626; EC 2.3.1.9]
- rpoN (RC1_3203): RNA polymerase sigma-54 factor RpoN [K03092]
- cheR2 (RC1_0340): chemotaxis protein methyltransferase CheR [K00575; EC 2.1.1.80]
- cheR (RC1_1754): chemotaxis protein methyltransferase CheR [K00575; EC 2.1.1.80]
- cheR3 (RC1_2130): chemotaxis protein methyltransferase [K00575; EC 2.1.1.80]
- RC1_3878: chemotaxis protein methyltransferase, putative [K13924; EC 2.1.1.80, 3.1.1.61]
- RC1_0872: methyl-accepting chemotaxis protein, putative [K03406]
- RC1_1179: methyl-accepting chemotaxis protein, putative [K03406]
- mcp2 (RC1_0344): methyl-accepting chemotaxis protein Mcp [K03406]
- RC1_0383: methyl-accepting chemotaxis protein, putative [K03406]
- RC1_0477: methyl-accepting chemotaxis protein, putative [K03406]
- RC1_0540: methyl-accepting chemotaxis protein, putative [K03406]
- RC1_0295: methyl-accepting chemotaxis protein, putative [K03406]
- RC1_0327: methyl-accepting chemotaxis protein, putative [K03406]
- RC1_0897: methyl-accepting chemotaxis protein, putative [K03406]
- RC1_0898: methyl-accepting chemotaxis protein, putative [K03406]
- RC1_1836: methyl-accepting chemotaxis protein, putative [K03406]
- RC1_2174: methyl-accepting chemotaxis protein, putative [K03406]
- RC1_2261: methyl-accepting chemotaxis protein, putative [K03406]
- RC1_4059: methyl-accepting chemotaxis protein, putative [K03406]
- RC1_4093: methyl-accepting chemotaxis protein, putative [K03406]
- RC1_3067: methyl-accepting chemotaxis protein, putative [K03406]
- RC1_3024: methyl-accepting chemotaxis protein, putative [K03406]
- aer (RC1_3863): aerotaxis sensor receptor Aer [K03406]
- aer (RC1_3888): aerotaxis sensor receptor Aer [K03776]
- aer (RC1_3890): aerotaxis sensor receptor Aer [K03776]
- cheW2 (RC1_0343): chemotaxis signal transduction protein CheW [K03408]
- cheW (RC1_1757): purine-binding chemotaxis protein Chew, putative [K03408]
- cheW3a (RC1_2132): cheW3a [K03408]
- cheW3b (RC1_2129): cheW3b [K03408]
- cheAY (RC1_1758): chemotaxis protein CheA (C terminus homologous to cheY) [K03407; EC 2.7.13.3]
- cheA2 (RC1_0337): chemotaxis protein CheA [K03407; EC 2.7.13.3]
- cheA3 (RC1_2126): Histidine Sensor Kinase CheA3 [K03407; EC 2.7.13.3]
- cheY (RC1_0955): chemotaxis protein CheY [K03413]
- cheY2 (RC1_0339): chemotaxis protein CheY [K03413]
- cheY (RC1_0353): chemotaxis protein CheY, putative [K03413]
- cheY (RC1_1756): chemotaxis protein CheY [K03413]
- RC1_0350: response regulator receiver domain protein REC [K03413]
- cheYIII (RC1_1424): chemotaxis protein cheYIII, putative [K03413]
- cheB (RC1_1755): protein-glutamate methylesterase CheB [K03412; EC 3.1.1.61, 3.5.1.44]
- cheB2 (RC1_0342): chemotaxis response regulator protein-glutamate methylesterase CheB [K03412; EC 3.1.1.61, 3.5.1.44]
- cheB3 (RC1_2125): protein-glutamate methylesterase CheB [K03412; EC 3.1.1.61, 3.5.1.44]
- ppr (RC1_3224): bacteriophytochrome Ppr (contains PYP domain) [K11354; EC 2.7.13.3]
- RC1_1532: response regulator With diguanylate cyclase (GGDEF) domain, putative [K02488; EC 2.7.7.65]
- RC1_3349: sensor histidine kinase, putative [K11357; EC 2.7.13.3]
- divK (RC1_1533): cell division response regulator protein DivK [K11443]
- cckA (RC1_0896): cell cycle histidine kinase CckA [K13587; EC 2.7.13.3]
- cckA (RC1_4057): cell cycle histidine kinase CckA [K13587; EC 2.7.13.3]
- RC1_1759: conserved hypothetical protein [K13588]
- ctrA (RC1_1752): cell cycle transcriptional regulator CtrA [K13584]
- ctrA (RC1_0209): cell cycle transcriptional regulator (CheY-like receiver domain) CtrA, putative [K13584]
- fixJ (RC1_0355): transcriptional regulatory protein FixJ [K14987]
- flbD (RC1_0791): transcriptional regulatory protein FlbD (LafK) [K10943]
- RC1_3788: transcriptional regulator, Crp [K10914]
- RC1_0399: cyclic nucleotide-binding domain protein [K10914]
- RC1_1270: transcriptional regulator, Crp [K10914]
- regB (RC1_2541): sensor histidine kinase RegB [K15011; EC 2.7.13.3]
- regA (RC1_2542): photosynthetic apparatus regulatory protein RegA [K15012]
- pufM (RC1_2100): photosynthetic reaction center M subunit [K08929]
- pufL (RC1_2099): photosynthetic reaction center L subunit [K08928]
- pufA (RC1_2098): Light-Harvesting I Complex, alpha subunit [K08926]
- pufB (RC1_2097): Light-Harvesting I Complex, beta subunit [K08927]
- puhA (RC1_2109): H subunit of photosynthetic reaction center complex [K13991]
- RC1_2445: rieske iron-sulfur protein [K00411; EC 7.1.1.8]
- petA (RC1_3422): ubiquinol-Cytochrome c reductase, iron-sulfur subunit [K00411; EC 7.1.1.8]
- petC (RC1_3424): cytochrome c1 [K00413]
- petB (RC1_3423): cytochrome b [K00410, K00412]
- RC1_3981: cytochrome c2 iso-1 [K08738]
- c552 (RC1_2102): cytochrome c2 iso-2 (c552) [K08738]
- cycM (RC1_3404): cytochrome c [K08738]
- ccoN (RC1_1280): cytochrome c oxidase, cbb3-type, subunit I [K00404; EC 7.1.1.9]
- ccoO (RC1_1279): cytochrome c oxidase, cbb3-type, subunit II [K00405]
- ccoQ (RC1_1278): cytochrome c oxidase, Cbb3-type, subunit IV [K00407]
- ccoP (RC1_1277): cytochrome c oxidase, Cbb3-type, subunit III [K00406]
- RC1_4036: cytochrome D ubiquinol oxidase, subunit I [K00425; EC 7.1.1.7]
- cioA (RC1_0415): ubiquinol oxidase subunit I, cyanide insensitive [K00425; EC 7.1.1.7]
- RC1_0287: quinol oxidase subunit I, putative [K00425; EC 7.1.1.7]
- cydB (RC1_4035): cytochrome D ubiquinol oxidase, subunit II [K00426; EC 7.1.1.7]
- cioB (RC1_0416): ubiquinol oxidase subunit II, cyanide insensitive [K00426; EC 7.1.1.7]
- RC1_0285: quinol oxidase, subunit II, putative [K00426; EC 7.1.1.7]
- ybgT (RC1_4034): cyd operon protein YbgT [K00424; EC 7.1.1.7]
- RC1_1160: type I secretion outer membrane protein, TolC family [K12340]
- RC1_1410: polysaccharide biosynthesis [K01991]
- RC1_2900: low molecular weight phosphotyrosine protein phosphatase, putative [K25307; EC 3.1.3.48]
- RC1_1933: sigma factor regulatory protein, FecR [K07165]
- RC1_3811: sigma factor regulatory protein, FecR [K07165]
- RC1_3844: sigma factor regulatory protein, FecR [K07165]
- RC1_4124: sigma factor regulatory protein, FecR [K07165]
- RC1_3342: Complexhybrid Signal Transduction Protein [K20975; EC 2.7.13.3]
- RC1_1172: sensor histidine kinase [K20975; EC 2.7.13.3]
- RC1_3033: sensor protein torS, putative [K20976]
- RC1_2159: histidine-containing phosphotransfer (HPt) domain protein [K20976]

Name of this pathway: Two-component system - Rhodospirillum centenum
KEGG pathway rce02020
Class: Environmental Information Processing > Signal transduction
